Iron-sulfur cluster biosynthesis in Cercospora zeae-maydis SCOH1-5

Class: Cofactor biosynthesis. Proteins placed by automatic annotation (unreviewed entries).

Other members. Genes: CERZMDRAFT_39409 (A0A6A6FIY0)
